A KEGG organism pathway
Organism: Yersinia alsatica (Prokaryotes > Bacteria > Enterobacteria > Yersinia)
Projected from a reference pathway through KEGG orthologs, so not all of it need apply to this organism.

Genes:
- nth (N0H69_14480): endonuclease III [K10773; EC 3.2.2.-, 4.2.99.18]
- ung (N0H69_08490): uracil-DNA glycosylase [K03648; EC 3.2.2.27]
- mutY (N0H69_07110): A/G-specific adenine glycosylase [K03575; EC 3.2.2.31]
- mutM (N0H69_21595): bifunctional DNA-formamidopyrimidine glycosylase/DNA-(apurinic or apyrimidinic site) lyase [K10563; EC 3.2.2.23, 4.2.99.18]
- N0H69_16205: DNA-3-methyladenine glycosylase [K01247; EC 3.2.2.21]
- N0H69_00170: DNA-3-methyladenine glycosylase I [K01246; EC 3.2.2.20]
- xthA (N0H69_14890): exodeoxyribonuclease III [K01142; EC 3.1.11.2]
- nfo (N0H69_10825): deoxyribonuclease IV [K01151; EC 3.1.21.2]
- polA (N0H69_21840): DNA polymerase I [K02335; EC 2.7.7.7]
- recJ (N0H69_07420): single-stranded-DNA-specific exonuclease RecJ [K07462; EC 3.1.-.-]
- ligA (N0H69_09410): NAD-dependent DNA ligase LigA [K01972; EC 6.5.1.2]
- ligB (N0H69_21715): NAD-dependent DNA ligase LigB [K01972; EC 6.5.1.2]

Name of this pathway: Base excision repair - Yersinia alsatica
KEGG pathway yas03410
Class: Genetic Information Processing > Replication and repair

Base excision repair (BER) is the predominant DNA damage repair pathway for the processing of small base lesions, derived from oxidation and alkylation damages. BER is normally defined as DNA repair initiated by lesion-specific DNA glycosylases and completed by either of the two sub-pathways: short-patch BER where only one nucleotide is replaced and long-patch BER where 2-13 nucleotides are replaced. Each sub-pathway of BER relies on the formation of protein complexes that assemble at the site of the DNA lesion and facilitate repair in a coordinated fashion. This process of complex formation appears to provide an increase in specificity and efficiency to the BER pathway, thereby facilitating the maintenance of genome integrity by preventing the accumulation of highly toxic repair intermediates.
